# Non-homologous end-joining - Paenimyroides ceti
KEGG pathway pcet03450
Organism: Paenimyroides ceti (Prokaryotes > Bacteria > Bacteroidota > Paenimyroides)
Genes are placed on KEGG's reference pathway by orthology. The organism may not use every step.
Only part of this genome's gene assignments is listed here.
Class: Genetic Information Processing > Replication and repair

Genes
ligD (ACKVMI_04180): bifunctional non-homologous end joining protein LigD [K01971; EC 6.5.1.1]
